Organism: Chara braunii
Source: MapMan bin assignment (PLAZA 5.0)

TRNA pseudouridine synthase (6):
CBR_g17013, CBR_g30061, CBR_g31748, CBR_g44387, CBR_g51420, CBR_g55386

TRNA pseudouridine synthase (1):
CBR_g50116

TRNA pseudouridine synthase (1):
CBR_g36821

Dual-specificity tRNA/rRNA pseudouridine synthase (2):
CBR_g29446, CBR_g631

TRNA pseudouridine synthase (1):
CBR_g81579

MapMan bin: RNA processing > RNA modification > pseudouridylation
Identifier: 16.5.3
Parent bin: RNA processing > RNA modification
Child terms with annotated genes: RNA processing > RNA modification > pseudouridylation > tRNA pseudouridine synthase (TruA) (6); RNA processing > RNA modification > pseudouridylation > tRNA pseudouridine synthase (TruB) (1); RNA processing > RNA modification > pseudouridylation > tRNA pseudouridine synthase (TruD) (1); RNA processing > RNA modification > pseudouridylation > dual-specificity tRNA/rRNA pseudouridine synthase (RluA) (2); RNA processing > RNA modification > pseudouridylation > tRNA pseudouridine synthase (Pus10) (1)
